Organism: Arenimonas donghaensis DSM 18148 = HO3-R19. Proteins placed by automatic annotation (unreviewed entries).

Sub-pathway: FMN from riboflavin (ATP route)
Step 1 of 1: riboflavin kinase (EC 2.7.1.26); FAD synthase (EC 2.7.7.2). Genes: N788_08530 (A0A087MF60)
  riboflavin + ATP = FMN + ADP + H(+) [RHEA:14357]
  FMN + ATP + H(+) = FAD + diphosphate [RHEA:17237]

Pathway: FMN biosynthesis (cofactor biosynthesis) in Arenimonas donghaensis DSM 18148 = HO3-R19.
